A KEGG organism pathway
Organism: Borrelia sp. HM (Prokaryotes > Bacteria > Spirochaetota > Borrelia)
Genes are placed on KEGG's reference pathway by orthology. The organism may not use every step.

Interactions and regulation (reference wiring, genes placed by orthology):
- Key: -> activation, -| inhibition, => induced expression, =| repressed expression, --- binding, -+- dissociation, ..> indirect effect, -/- lost interaction, ... state change.
- the complex of cheA + mcp_1 group (mcp_1, mcp_2, mcp_3, mcp_4) + cheW_1/cheW_2/cheW -> cheY_1/cheY_2/cheY_3; cheB_1/cheB3 (phosphorylation)
- cheB_1/cheB3 -| mcp_1 group (demethylation)
- cheR/cheR1 -> mcp_1 group (methylation)
- rcsC -> pleD (phosphorylation)
- pleD is linked to 3',5'-Cyclic diGMP (relation type not given)

Genes:
- pstS (BKFM_00215): Phosphate-binding protein PstS [K02040]
- BKFM_00795: hypothetical protein [K04771; EC 3.4.21.107]
- fla (BKFM_00151): Flagellar filament 41 kDa core protein [K02406]
- motA (BKFM_00285): motility protein A [K02556]
- dnaA (BKFM_00435): Chromosomal replication initiator protein DnaA [K02313]
- BKFM_00579: hypothetical protein [K07260; EC 3.4.17.14]
- kinE (BKFM_00766): Sporulation kinase E [K13533; EC 2.7.13.3]
- csrA (BKFM_00182): Carbon storage regulator [K03563]
- BKFM_00114: putative acetyl-CoA acyltransferase [K00626; EC 2.3.1.9]
- cheR (BKFM_00048): Chemotaxis protein methyltransferase [K00575; EC 2.1.1.80]
- cheR1 (BKFM_00409): Chemotaxis protein methyltransferase 1 [K00575; EC 2.1.1.80]
- mcp_1 (BKFM_00591): methyl-accepting chemotaxis protein [K03406]
- mcp_2 (BKFM_00592): methyl-accepting chemotaxis protein [K03406]
- mcp_3 (BKFM_00679): methyl-accepting chemotaxis protein [K03406]
- mcp_4 (BKFM_00680): methyl-accepting chemotaxis protein [K03406]
- cheW_1 (BKFM_00316): Chemotaxis protein CheW [K03408]
- cheW_2 (BKFM_00564): Chemotaxis protein CheW [K03408]
- cheW (BKFM_00669): chemotaxis protein CheW [K03408]
- cheA (BKFM_00566): Chemotaxis protein CheA [K03407; EC 2.7.13.3]
- cheA (BKFM_00668): chemotaxis protein CheA [K03407; EC 2.7.13.3]
- cheY_1 (BKFM_00551): Chemotaxis protein CheY [K03413]
- cheY_2 (BKFM_00569): Chemotaxis protein CheY [K03413]
- cheY_3 (BKFM_00671): Chemotaxis protein CheY [K03413]
- cheB_1 (BKFM_00410): Chemotaxis response regulator protein-glutamate methylesterase [K03412; EC 3.1.1.61, 3.5.1.44]
- cheB3 (BKFM_00567): Chemotaxis response regulator protein-glutamate methylesterase of group 3 operon [K03412; EC 3.1.1.61, 3.5.1.44]
- rcsC (BKFM_00415): Sensor histidine kinase RcsC [K02489; EC 2.7.13.3]
- pleD (BKFM_00414): diguanylate cyclase [K18444]

Name of this pathway: Two-component system - Borrelia sp. HM
KEGG pathway boq02020
Class: Environmental Information Processing > Signal transduction
